A KEGG organism pathway
Organism: Mycobacterium leprae TN (Prokaryotes > Bacteria > Actinomycetota > Mycobacterium)
The steps and any description are KEGG's general ones. This genome's genes are matched to them by orthology.
Only part of this genome's gene assignments is listed here.

[Reactions]
cis-4-Hydroxy-D-proline => 1-Pyrroline-4-hydroxy-2-carboxylate. cis-4-Hydroxy-D-proline + Oxygen <=> 1-Pyrroline-4-hydroxy-2-carboxylate + Hydrogen peroxide (R04221, EC 1.4.3.3). Catalysed by D-amino-acid oxidase: aao (ML2011).
D-Ornithine => 5-Amino-2-oxopentanoic acid. D-Ornithine + H2O + Oxygen <=> 5-Amino-2-oxopentanoic acid + Ammonia + Hydrogen peroxide (R02457, EC 1.4.3.3). Catalysed by D-amino-acid oxidase: aao.
D-Arginine => 5-Guanidino-2-oxopentanoate. D-Arginine + H2O + Oxygen <=> 5-Guanidino-2-oxopentanoate + Ammonia + Hydrogen peroxide (R02923, EC 1.4.3.3). Catalysed by D-amino-acid oxidase: aao.
L-Alanine <=> D-Alanine (R00401, EC 5.1.1.1). Catalysed by alanine racemase: alr (ML0375).
D-Alanine => D-Alanyl-D-alanine. ATP + 2 D-Alanine <=> ADP + Orthophosphate + D-Alanyl-D-alanine (R01150, EC 6.3.2.4). Catalysed by D-alanine-D-alanine ligase: ddlA (ML1678).
D-Glutamine => D-Glutamate. D-Glutamine + H2O <=> D-Glutamate + Ammonia (R01579, EC 3.5.1.2). Catalysed by phosphoribosylformylglycinamidine synthase subunit PurQ / glutaminase: purQ (ML2219).
D-Glutamate => UDP-N-acetylmuramoyl-L-alanyl-D-glutamate. ATP + UDP-N-acetylmuramoyl-L-alanine + D-Glutamate <=> ADP + Orthophosphate + UDP-N-acetylmuramoyl-L-alanyl-D-glutamate (R02783, EC 6.3.2.9). Catalysed by UDP-N-acetylmuramoylalanine--D-glutamate ligase: murD (ML0912).
L-Glutamate <=> D-Glutamate (R00260, EC 5.1.1.3). Catalysed by glutamate racemase: murI (ML1172).
D-Proline => 1-Pyrroline-2-carboxylate. D-Proline + Oxygen <=> 1-Pyrroline-2-carboxylate + Hydrogen peroxide (R02894, EC 1.4.3.3). Catalysed by D-amino-acid oxidase: aao.
LL-2,6-Diaminoheptanedioate <=> meso-2,6-Diaminoheptanedioate (R02735, EC 5.1.1.7). Catalysed by diaminopimelate epimerase: dapF (ML0996).
meso-2,6-Diaminoheptanedioate => L-Lysine. meso-2,6-Diaminoheptanedioate <=> L-Lysine + CO2 (R00451, EC 4.1.1.20). Catalysed by diaminopimelate decarboxylase: lysA (ML1128).

Name of this pathway: D-Amino acid metabolism - Mycobacterium leprae TN
KEGG pathway mle00470
Class: Metabolism > Metabolism of other amino acids
